Pathway: Lysine biosynthesis - Candidatus Atelocyanobacterium thalassa
KEGG pathway cyu00300
Organism: Candidatus Atelocyanobacterium thalassa (Prokaryotes > Bacteria > Cyanobacteriota > Atelocyanobacterium)
Genes are placed on KEGG's reference pathway by orthology. The organism may not use every step.
Class: Metabolism > Amino acid metabolism

Lysine biosynthesis, DAP aminotransferase pathway, aspartate => lysine (module M00527, complete in this genome)
(1) L-Aspartate => 4-Phospho-L-aspartate. ATP + L-Aspartate <=> ADP + 4-Phospho-L-aspartate (R00480, EC 2.7.2.4). Catalysed by aspartate kinase: UCYN_09130.
(2) 4-Phospho-L-aspartate => L-Aspartate 4-semialdehyde. L-Aspartate 4-semialdehyde + Orthophosphate + NADP+ <=> 4-Phospho-L-aspartate + NADPH + H+ (R02291, EC 1.2.1.11). Catalysed by aspartate-semialdehyde dehydrogenase: UCYN_00340.
(3) L-Aspartate 4-semialdehyde => (2S,4S)-4-Hydroxy-2,3,4,5-tetrahydrodipicolinate. L-Aspartate 4-semialdehyde + Pyruvate <=> (2S,4S)-4-Hydroxy-2,3,4,5-tetrahydrodipicolinate + H2O (R10147, EC 4.3.3.7). Catalysed by 4-hydroxy-tetrahydrodipicolinate synthase: UCYN_00330.
(4) (2S,4S)-4-Hydroxy-2,3,4,5-tetrahydrodipicolinate => 2,3,4,5-Tetrahydrodipicolinate. 2,3,4,5-Tetrahydrodipicolinate + NAD+ + H2O <=> (2S,4S)-4-Hydroxy-2,3,4,5-tetrahydrodipicolinate + NADH + H+ (R04198, EC 1.17.1.8). Catalysed by 4-hydroxy-tetrahydrodipicolinate reductase: UCYN_12650. Alternatively: 2,3,4,5-Tetrahydrodipicolinate + NADP+ + H2O <=> (2S,4S)-4-Hydroxy-2,3,4,5-tetrahydrodipicolinate + NADPH + H+ (R04199, EC 1.17.1.8). Catalysed by 4-hydroxy-tetrahydrodipicolinate reductase: UCYN_12650.
(5) 2,3,4,5-Tetrahydrodipicolinate <=> LL-2,6-Diaminoheptanedioate. LL-2,6-Diaminoheptanedioate + 2-Oxoglutarate <=> 2,3,4,5-Tetrahydrodipicolinate + L-Glutamate + H2O (R07613, EC 2.6.1.83). Catalysed by LL-diaminopimelate aminotransferase: UCYN_09940.
(6) LL-2,6-Diaminoheptanedioate <=> meso-2,6-Diaminoheptanedioate (R02735, EC 5.1.1.7). Catalysed by diaminopimelate epimerase: UCYN_04980.
(7) meso-2,6-Diaminoheptanedioate => L-Lysine. meso-2,6-Diaminoheptanedioate <=> L-Lysine + CO2 (R00451, EC 4.1.1.20). Catalysed by diaminopimelate decarboxylase: UCYN_03160.

Further reactions
  meso-2,6-Diaminoheptanedioate => UDP-N-acetylmuramoyl-L-alanyl-gamma-D-glutamyl-meso-2,6-diaminopimelate. ATP + UDP-N-acetylmuramoyl-L-alanyl-D-glutamate + meso-2,6-Diaminoheptanedioate <=> ADP + Orthophosphate + UDP-N-acetylmuramoyl-L-alanyl-gamma-D-glutamyl-meso-2,6-diaminopimelate (R02788, EC 6.3.2.13). Catalysed by UDP-N-acetylmuramoyl-L-alanyl-D-glutamate--2,6-diaminopimelate ligase: UCYN_07780.
  UDP-N-acetylmuramoyl-L-alanyl-gamma-D-glutamyl-meso-2,6-diaminopimelate => UDP-N-acetylmuramoyl-L-alanyl-D-glutamyl-6-carboxy-L-lysyl-D-alanyl-D-alanine. ATP + UDP-N-acetylmuramoyl-L-alanyl-gamma-D-glutamyl-meso-2,6-diaminopimelate + D-Alanyl-D-alanine <=> ADP + Orthophosphate + UDP-N-acetylmuramoyl-L-alanyl-D-glutamyl-6-carboxy-L-lysyl-D-alanyl-D-alanine (R04617, EC 6.3.2.10). Catalysed by UDP-N-acetylmuramoyl-tripeptide--D-alanyl-D-alanine ligase: UCYN_07770.
  L-Homoserine <=> L-Aspartate 4-semialdehyde. L-Homoserine + NAD+ <=> L-Aspartate 4-semialdehyde + NADH + H+ (R01773, EC 1.1.1.3). Catalysed by homoserine dehydrogenase: UCYN_03990.
  L-Homoserine <=> L-Aspartate 4-semialdehyde. L-Homoserine + NADP+ <=> L-Aspartate 4-semialdehyde + NADPH + H+ (R01775, EC 1.1.1.3). Catalysed by homoserine dehydrogenase: UCYN_03990.

Modules complete in this genome
  Lysine biosynthesis, DAP aminotransferase pathway, aspartate => lysine (M00527)
